AMP biosynthesis via de novo pathway in Planifilum fimeticola

Class: Purine metabolism. Proteins placed by automatic annotation (unreviewed entries).

Sub-pathway: AMP from IMP
Step 1 of 2: adenylosuccinate synthase (EC 6.3.4.4). Genes: purA (CLV97_103127, A0A2T0LIH8)
  IMP + L-aspartate + GTP = N(6)-(1,2-dicarboxyethyl)-AMP + GDP + phosphate + 2 H(+) [RHEA:15753]
Step 2 of 2: adenylosuccinate lyase (EC 4.3.2.2). Genes: CLV97_13241 (A0A2T0LAV9)
  (2S)-2-[5-amino-1-(5-phospho-beta-D-ribosyl)imidazole-4-carboxamido]succinate = 5-amino-1-(5-phospho-beta-D-ribosyl)imidazole-4-carboxamide + fumarate [RHEA:23920]
  N(6)-(1,2-dicarboxyethyl)-AMP = fumarate + AMP [RHEA:16853]
